AGORA2 Rubrobacter xylanophilus DSM 9941: Butanoate metabolism
Organism: Rubrobacter xylanophilus DSM 9941
9 reactions and 18 genes.

- (R)-Acetoin + CoA + NAD+ ⇌ Acetaldehyde + Acetyl-CoA + H+ + NADH in the cytosol. acetoin dehydrogenase complex (EC 2.3.1.190), encoded by unknown gene and (RXYL_RS12060 or RXYL_RS12440 or RXYL_RS01765) and (RXYL_RS12050 or RXYL_RS01755 or RXYL_RS15215) and (RXYL_RS01760 or RXYL_RS15210 or RXYL_RS12055).
- (R)-3-hydroxybutyrate + NAD+ ⇌ Acetoacetate + H+ + NADH in the cytosol. (R)-3-Hydroxybutanoate:NAD+ oxidoreductase (EC 1.1.1.30), encoded by RXYL_RS11750 or RXYL_RS11405.
- Hydroxymethylglutaryl-CoA → Acetoacetate + Acetyl-CoA in the cytosol. Hydroxymethylglutaryl-CoA lyase (EC 4.1.3.4), encoded by RXYL_RS08640.
- D-Malate + NAD+ → CO2 + NADH + Pyruvate in the cytosol. malate decarboxylating oxidoreductase (decarboxylating) (EC 1.1.1.83), encoded by RXYL_RS06015 and RXYL_RS06015.
- Acetoacetyl-CoA + H+ + NADPH → (S)-3-hydroxybutanoyl-CoA(4-) + NADP+ in the cytosol. acetoacetyl-CoA reductase reversible, encoded by RXYL_RS08950.
- (S)-3-hydroxybutanoyl-CoA(4-) ⇌ (R)-3-hydroxybutanoyl-CoA(4-) in the cytosol. (S)-3-Hydroxybutanoyl-coa[c] 3-epimerase (EC 5.1.2.3), encoded by RXYL_RS12310.
- H2O + NAD+ + Succinic semialdehyde ⇌ 2 H+ + NADH + Succinate in the cytosol. succinate-semialdehyde dehydrogenase (NAD), reversible (EC 1.2.1.16, 1.2.1.24), encoded by RXYL_RS15855.
- crotonoyl-CoA(4-) + H+ + NADH ⇌ Butanoyl-CoA + NAD+ in the cytosol. acyl-CoA dehydrogenase (butanoyl-CoA) (EC 1.3.8.1), encoded by RXYL_RS12460.
- Butanoyl-CoA + FAD → crotonoyl-CoA(4-) + FADH2 in the cytosol. acyl-CoA dehydrogenase (butanoyl-CoA), encoded by RXYL_RS08685.

Genes: RXYL_RS12310, RXYL_RS12460, RXYL_RS08685, RXYL_RS12060, RXYL_RS12440, RXYL_RS01765, RXYL_RS12050, RXYL_RS01755, RXYL_RS15215, RXYL_RS01760, RXYL_RS15210, RXYL_RS12055, RXYL_RS11750, RXYL_RS11405, RXYL_RS08640, RXYL_RS06015, RXYL_RS08950, RXYL_RS15855